Organism: Brenneria corticis. Proteins placed by automatic annotation (unreviewed entries).

Sub-pathway: XMP from xanthine
Step 1 of 1: xanthine phosphoribosyltransferase (EC 2.4.2.22); hypoxanthine phosphoribosyltransferase (EC 2.4.2.8). Genes: gpt (DDT56_17080, A0A2U1TT78)
  XMP + diphosphate = xanthine + 5-phospho-alpha-D-ribose 1-diphosphate [RHEA:10800]
  IMP + diphosphate = hypoxanthine + 5-phospho-alpha-D-ribose 1-diphosphate [RHEA:17973]
  GMP + diphosphate = guanine + 5-phospho-alpha-D-ribose 1-diphosphate [RHEA:25424]

Pathway: XMP biosynthesis via salvage pathway (purine metabolism) in Brenneria corticis.
